A KEGG organism pathway
Organism: Metabacillus sediminis (Prokaryotes > Bacteria > Bacilli > Metabacillus)
Projected from a reference pathway through KEGG orthologs, so not all of it need apply to this organism.
Only part of this genome's gene assignments is listed here.

Genes
- WCV65_03525: AMP-binding protein [K01897; EC 6.2.1.3]
- WCV65_14815: AMP-binding protein [K01897; EC 6.2.1.3]
- WCV65_02700: catalase [K03781; EC 1.11.1.6]

The pathway described above: Peroxisome - Metabacillus sediminis
KEGG pathway msee04146
Class: Cellular Processes > Transport and catabolism
